One subsystem of Gemmobacter-aquarius (paromita98/RECONSTRUCTION-OF-GENOME-SCALE-METABOLIC-MODEL), a genome-scale metabolic model of Paragemmobacter aquarius: 3 reactions and 2 genes.

1. L-Tryptophan:2-oxoglutarate aminotransferase, EC 2.6.1.1, 2.6.1.57, 2.6.1.27
   2-Oxoglutarate + L-Tryptophan <-> L-Glutamate + Indolepyruvate  (cytosol)
   Genes: NZ_CP028918_1_2445599_2446780 or NZ_CP028918_1_351560_352732

2. 5-Hydroxy-L-tryptophan:2-oxoglutarate aminotransferase, EC 2.6.1.1, 2.6.1.57, 2.6.1.27
   2-Oxoglutarate + 5-Hydroxy-L-tryptophan <-> L-Glutamate + 5-Hydroxyindolepyruvate  (cytosol)
   Genes: NZ_CP028918_1_2445599_2446780 or NZ_CP028918_1_351560_352732

3. L-Tryptophan decarboxy-lyase, EC 4.1.1.28, 4.1.1.26, 4.1.1.27
   H+ + L-Tryptophan -> CO2 + Tryptamine  (cytosol)

Genes: NZ_CP028918_1_2445599_2446780, NZ_CP028918_1_351560_352732

Subsystem: indole-3-acetate biosynthesis II